A KEGG organism pathway
Organism: Erwinia pyri (Prokaryotes > Bacteria > Enterobacteria > Erwinia)
The steps and any description are KEGG's general ones. This genome's genes are matched to them by orthology.

## Reaction sequence 1
(1) L-Aspartate => Iminoaspartate. L-Aspartate + Oxygen <=> Iminoaspartate + Hydrogen peroxide (R00481, EC 1.4.3.16). Catalysed by L-aspartate oxidase: nadB (Q3V30_05435).
(2) Iminoaspartate => Quinolinate. Quinolinate + 2 H2O + Orthophosphate <=> Iminoaspartate + Glycerone phosphate (R04292, EC 2.5.1.72). Catalysed by quinolinate synthase: nadA (Q3V30_14900).
(3) Quinolinate => Nicotinate D-ribonucleotide. Nicotinate D-ribonucleotide + Diphosphate + CO2 <=> Quinolinate + 5-Phospho-alpha-D-ribose 1-diphosphate (R03348, EC 2.4.2.19). Catalysed by nicotinate-nucleotide pyrophosphorylase (carboxylating): nadC (Q3V30_17655).
(4) Nicotinate D-ribonucleotide <=> Deamino-NAD+. ATP + Nicotinate D-ribonucleotide <=> Diphosphate + Deamino-NAD+ (R03005, EC 2.7.7.1, 2.7.7.18). Catalysed by nicotinate-nucleotide adenylyltransferase: nadD (Q3V30_15265); HTH-type transcriptional regulator, transcriptional repressor of NAD biosynthesis genes: nadR (Q3V30_18205).
(5) Deamino-NAD+ => NAD+. ATP + Deamino-NAD+ + Ammonia <=> AMP + Diphosphate + NAD+ (R00189, EC 6.3.1.5). Catalysed by NAD+ synthase: nadE (Q3V30_09060).

## Further reactions
- Succinate semialdehyde => Succinate. Succinate semialdehyde + NAD+ + H2O <=> Succinate + NADH + H+ (R00713, EC 1.2.1.16, 1.2.1.24). Catalysed by succinate-semialdehyde dehydrogenase / glutarate-semialdehyde dehydrogenase: Q3V30_02405, Q3V30_08045, Q3V30_13730; succinate-semialdehyde dehydrogenase: Q3V30_09855, Q3V30_19320.
- Succinate semialdehyde => Succinate. Succinate semialdehyde + NADP+ + H2O <=> Succinate + NADPH + H+ (R00714, EC 1.2.1.16, 1.2.1.79). Catalysed by succinate-semialdehyde dehydrogenase / glutarate-semialdehyde dehydrogenase: Q3V30_02405, Q3V30_08045, Q3V30_13730; succinate-semialdehyde dehydrogenase: Q3V30_09855, Q3V30_19320.
- Nicotinate D-ribonucleotide <=> Nicotinate. Nicotinate D-ribonucleotide + Diphosphate + ADP + Orthophosphate <=> Nicotinate + 5-Phospho-alpha-D-ribose 1-diphosphate + ATP + H2O + H+ (R01724, EC 6.3.4.21). Catalysed by nicotinate phosphoribosyltransferase: pncB (Q3V30_13935).
- Nicotinate D-ribonucleotide => Nicotinate D-ribonucleoside. Nicotinate D-ribonucleotide + H2O <=> Nicotinate D-ribonucleoside + Orthophosphate (R03346, EC 3.1.3.5). Catalysed by 5'-nucleotidase: Q3V30_15150; 5'/3'-nucleotidase: surE (Q3V30_04750); 5'-nucleotidase / UDP-sugar diphosphatase: ushA (Q3V30_16005).
- Nicotinate D-ribonucleoside <=> Nicotinate. Nicotinate D-ribonucleoside + Orthophosphate <=> Nicotinate + alpha-D-Ribose 1-phosphate + H+ (R02295, EC 2.4.2.1). Catalysed by purine-nucleoside phosphorylase: deoD (Q3V30_18225).
- Deamino-NAD+ => Nicotinate D-ribonucleotide. Deamino-NAD+ + H2O <=> AMP + Nicotinate D-ribonucleotide (R03004, EC 3.6.1.22, 3.6.1.9). Catalysed by NAD+ diphosphatase: nudC (Q3V30_19880); nucleoside triphosphate diphosphatase: mazG (Q3V30_04640).
- Nicotinamide => Nicotinate. Nicotinamide + H2O <=> Nicotinate + Ammonia (R01268, EC 3.5.1.19). Catalysed by nicotinamidase/pyrazinamidase: pncA (Q3V30_11325).
- NAD+ => Nicotinamide D-ribonucleotide. NAD+ + H2O <=> AMP + Nicotinamide D-ribonucleotide (R00103, EC 3.6.1.22, 3.6.1.9). Catalysed by NAD+ diphosphatase: nudC; nucleoside triphosphate diphosphatase: mazG.
- Nicotinamide D-ribonucleotide <=> NAD+. ATP + Nicotinamide D-ribonucleotide <=> Diphosphate + NAD+ (R00137, EC 2.7.7.1, 2.7.7.18). Catalysed by nicotinate-nucleotide adenylyltransferase: nadD; HTH-type transcriptional regulator, transcriptional repressor of NAD biosynthesis genes: nadR.
- NAD+ => NADP+. ATP + NAD+ <=> ADP + NADP+ (R00104, EC 2.7.1.23). Catalysed by NAD+ kinase: nadK (Q3V30_05405).
- NAD+ <=> NADP+. NADPH + NAD+ <=> NADP+ + NADH (R00112, EC 1.6.1.1). Catalysed by NAD(P) transhydrogenase: sthA (Q3V30_20490).
- NAD+ => Nicotinamide. NAD+ + Histone N6-acetyl-L-lysine + H2O <=> Nicotinamide + Histone-L-lysine + O-Acetyl-ADP-ribose + H+ (R10633, EC 2.3.1.286). Catalysed by NAD-dependent protein deacetylase/lipoamidase: cobB (Q3V30_08370).
- NAD+ => Nicotinamide. NAD+ + Protein N6-acetyl-L-lysine + H2O <=> Nicotinamide + Protein lysine + O-Acetyl-ADP-ribose + H+ (R10634, EC 2.3.1.286). Catalysed by NAD-dependent protein deacetylase/lipoamidase: cobB.
- NAD+ <=> NADP+. NADPH + NAD+ + H+ <=> NADP+ + NADH + H+ (R13176, EC 7.1.1.1). Catalysed by proton-translocating NAD(P)+ transhydrogenase subunit alpha: pntA (Q3V30_10740); proton-translocating NAD(P)+ transhydrogenase subunit beta: pntB (Q3V30_10735).
- Nicotinamide D-ribonucleotide => Nicotinate D-ribonucleotide. Nicotinamide D-ribonucleotide + H2O <=> Nicotinate D-ribonucleotide + Ammonia (R02322, EC 3.5.1.42). Catalysed by nicotinamide-nucleotide amidase: pncC (Q3V30_05010).
- Nicotinamide D-ribonucleotide => Nicotinamide-beta-riboside. Nicotinamide D-ribonucleotide + H2O <=> Nicotinamide-beta-riboside + Orthophosphate (R02323, EC 3.1.3.5). Catalysed by 5'-nucleotidase: Q3V30_15150; 5'/3'-nucleotidase: surE; 5'-nucleotidase / UDP-sugar diphosphatase: ushA.
- Nicotinamide-beta-riboside <=> Nicotinamide. Nicotinamide-beta-riboside + Orthophosphate <=> Nicotinamide + alpha-D-Ribose 1-phosphate (R02294, EC 2.4.2.1). Catalysed by purine-nucleoside phosphorylase: deoD.
- Nicotinamide-beta-riboside => Nicotinamide D-ribonucleotide. ATP + Nicotinamide-beta-riboside <=> ADP + Nicotinamide D-ribonucleotide (R02324, EC 2.7.1.22). Catalysed by HTH-type transcriptional regulator, transcriptional repressor of NAD biosynthesis genes: nadR.

This pathway is Nicotinate and nicotinamide metabolism - Erwinia pyri.
KEGG pathway epi00760
Class: Metabolism > Metabolism of cofactors and vitamins

## Modules complete in this genome
- NAD biosynthesis, aspartate => quinolinate => NAD (M00115)
